Anthocyanin biosynthesis (delphinidin 3-O-glucoside)

Organism: Olea europaea
Source: Plant Reactome R-OEU-1119514; GO: anthocyanin-containing compound metabolic process (GO:0046283)

Inferred computationally, by protein orthology, from the curated rice pathway; names of forms and residue numbers follow that pathway's proteins.

Part of: Secondary metabolism

Steps:

1. leucodelphinidin+O2+alpha-ketoglutarate->delphinidin+H2O+CO2+succinate
Reaction: leucodelphinidin + O2 + 2OG -> delphinidin + H2O + CO2 + SUCCA
Takes place in: cytosol
Catalyst: OE9A081102, dioxygenase activity
Where:
  leucodelphinidin = flavan-3,3',4,4',5,5',7-heptol
  2OG = 2-oxoglutarate(2-)
  SUCCA = succinate(2-)

Participating genes (1): OE9A081102